Carbohydrate-active enzymes of one genome, by CAZy family (locus or protein name [GenBank protein]).
Glycoside Hydrolases (GH) in 42 proteins; GlycosylTransferases (GT) in 39 proteins; Carbohydrate Esterases (CE) in 3 proteins; Carbohydrate-Binding Modules (CBM) in 6 proteins

GH1
  SG2946 (BglA) [CAR38751.1]
  SG3653 [CAR39438.1]
GH3
  SG1913 [CAR37764.1]
  SG2202 (BglX) [CAR38038.1]
GH4
  SG4143 (MelA) [CAR39910.1]
  SG1800 (CelF) [CAR37656.1]
GH8
  SG3819 (BcsZ) [CAR39596.1]
GH13
  SG1092 (AmyA) [CAR36977.1]
GH19+CBM73
  SG0237 [CAR36144.1]
GH23
  SG3006 (MltC) [CAR38811.1]
  SG1317 (EmtA) [CAR37194.1]
  SG2604 (YfhD) [CAR38421.1]
  SG4404 (SlT) [CAR40166.1]
  SG2780 (IagB) [CAR38589.1]
GH23+CBM50+CBM50
  SG0258 (DniR) [CAR36165.1]
GH24
  SG1208 [CAR37089.1]
  SG3832 (fragment) [CAR39608.1]
  SG_p0025 (fragment) [CDO58114.1]
GH31
  SG3406 (YihQ) [CAR39197.1]
  SG3683 (YicI) [CAR39463.1]
  SG0044 [CAR35952.1]
GH33
  SG1872 [CAR37723.1]
GH37
  SG1320 (TreA) [CAR37197.1]
  SG3834 (TreF) [CAR39610.1]
GH43
  SG0150 [CAR36058.1]
GH73
  SG1940 (FlgJ) [CAR37790.1]
  SG3769 (BaX) [CAR39548.1]
GH77
  SG3925 (MalQ) [CAR39698.1]
GH102
  SG2898 (MltA) [CAR38704.1]
GH103
  SG2734 (MltB) [CAR38543.1]
GH105
  SG1141 [CAR37022.1]
GH108
  SG0016 [CAR35926.1]
GH127
  SG3751 [CAR39532.1]
GH186
  SG1972 (MdoG) [CAR37822.1]
  SG1497 (YdcG) [CAR37364.1]
GHnc
  SG_p0096 [CDO58185.1]
  SG3633 [CAR39420.1]
  SG1923 (YceG) [CAR37774.1]
GT1
  SG2678 (IroB) [CAR38491.1]
GT2
  SG2117 (RfbV) [CAR37958.1]
  SG2147 (WcaA) [CAR37987.1]
  SG2115 (RfbN) [CAR37956.1]
  SG2327 (PmrF) [CAR38157.1]
  SG2143 (WcaE) [CAR37983.1]
  SG3817 (BcsA) [CAR39594.1]
  SG1971 (MdoH) [CAR37821.1]
  SG3724 (YibD) [CAR39504.1]
  SG0568 (YfdH) [CAR36464.1]
GT4
  SG3717 (RfaK) [CAR39497.1]
  SG3712 (RfaB) [CAR39492.1]
  SG2116 (RfbU) [CAR37957.1]
  SG2131 (WcaL) [CAR37972.1]
  SG3709 (RfaG) [CAR39489.1]
  SG2137 (WcaI) [CAR37978.1]
GT8
  SG3714 (RfaJ) [CAR39494.1]
  SG3713 (RfaI) [CAR39493.1]
GT9
  SG3719 (RfaC) [CAR39499.1]
  SG3720 (RfaF) [CAR39500.1]
  SG3708 (RfaQ) [CAR39488.1]
GT19
  SG0233 (LpxB) [CAR36140.1]
GT20
  SG1124 (OtsA) [CAR37006.1]
GT26
  SG3514 (WecG) [CAR39303.1]
GT28
  SG0129 (MurG) [CAR36036.1]
GT30
  SG3707 (KdtA) [CAR39487.1]
GT35
  SG3905 (GlgP) [CAR39678.1]
  SG3924 (MalP) [CAR39697.1]
GT51
  SG2566 (PbpC) [CAR38386.1]
  SG3216 (MtgA) [CAR39014.1]
  SG0194 (MrcB) [CAR36101.1]
  SG3945 (MrcA) [CAR39718.1]
GT56
  SG3516 [CAR39305.1]
GT83
  SG2330 (PqaB) [CAR38160.1]
GT119
  SG0128 (FtsW) [CAR36035.1]
  SG0643 (MrdB) [CAR36539.1]
GT120
  SG3515 (WecF) [CAR39304.1]
GT121
  undecaprenyl-diphospho-oligosaccharyl transferase (O-antigen ligase; WaaL) SG3718 (RfaL) [CAR39498.1]
GTnc
  SG2145 (WcaC) [CAR37985.1]
CE8
  SG0764 [CAR36660.1]
CE9
  SG0680 (NagA) [CAR36576.1]
CE11
  SG0135 (LpxC) [CAR36042.1]
CBM34+GH13
  SG0413 (MalZ) [CAR36312.1]
CBM48+GH13
  SG3900 (GlgX) [CAR39675.1]
  SG1567 [CAR37430.1]
  SG1570 [CAR37432.1]

The entry described above is Salmonella enterica subsp. enterica serovar Gallinarum str. 287/91.